A KEGG organism pathway
Organism: Campylobacter bilis (Prokaryotes > Bacteria > Campylobacterota > Campylobacter)
Derived from the reference map by orthology, which does not show that the pathway is active here.

## Reactions
  D-Alanine => D-Alanyl-D-alanine. ATP + 2 D-Alanine <=> ADP + Orthophosphate + D-Alanyl-D-alanine (R01150, EC 6.3.2.4). Catalysed by D-alanine-D-alanine ligase: ACEN41_03405.
  L-Glutamate <=> D-Glutamate (R00260, EC 5.1.1.3). Catalysed by glutamate racemase: murI (ACEN41_07180).
  LL-2,6-Diaminoheptanedioate <=> meso-2,6-Diaminoheptanedioate (R02735, EC 5.1.1.7). Catalysed by diaminopimelate epimerase: dapF (ACEN41_06675).
  meso-2,6-Diaminoheptanedioate => L-Lysine. meso-2,6-Diaminoheptanedioate <=> L-Lysine + CO2 (R00451, EC 4.1.1.20). Catalysed by diaminopimelate decarboxylase: lysA (ACEN41_01095).

## Compounds on the reference map, across all species
Pyruvate; L-Glutamate; 2-Oxoglutarate; Oxaloacetate; Glycine; L-Alanine; L-Lysine; L-Aspartate; L-Arginine; L-Glutamine; L-Serine; L-Methionine; L-Ornithine; L-Phenylalanine; Acetaldehyde; L-Cysteine; D-Alanine; Putrescine; L-Histidine; L-Proline; Phenylpyruvate; L-Threonine; D-Glutamate; D-Aspartate; 5-Aminopentanoate; 2,5-Dioxopentanoate; D-Ornithine; N-Acetyl-L-glutamate; LL-2,6-Diaminoheptanedioate; meso-2,6-Diaminoheptanedioate; UDP-N-acetylmuramoyl-L-alanyl-D-glutamate; D-Lysine; D-Serine; D-Proline; D-Arginine; D-Cysteine; D-Glutamine; D-Threonine; D-Methionine; D-Alanyl-D-alanine; 5-Amino-2-oxopentanoic acid; Hydroxyproline; 4-Methylthio-2-oxobutanoic acid; Bacitracin; Cadaverine; D-Lombricine; 5-Oxo-D-proline; D-Phenylalanine; N-Phospho-D-lombricine; 6-Amino-2-oxohexanoate; 2-Amino-4-oxopentanoic acid; cis-4-Hydroxy-D-proline; 1-Pyrroline-2-carboxylate; 5-Guanidino-2-oxopentanoate; 5-D-Glutamyl-D-glutamyl-peptide; (2R,4S)-2,4-Diaminopentanoate; O-D-Alanyl-poly(ribitol phosphate); 1-Pyrroline-4-hydroxy-2-carboxylate; D-Alanyl-alanyl-poly(glycerolphosphate); (2R,5S)-2,5-Diaminohexanoate; N-Acetyl-D-phenylalanine; 2-Amino-5-oxohexanoate; Linatine; 2-Oxo-4-hydroxy-5-aminovalerate; Pyrrole-2-carboxylate; D-Histidine; Staphylopine; (2S)-2-Amino-4-{[(1R)-1-carboxy-2-(1H-imidazol-4-yl)ethyl]amino}butanoate; N-Acetyl-D-glutamate

Name of this pathway: D-Amino acid metabolism - Campylobacter bilis
KEGG pathway cbii00470
Class: Metabolism > Metabolism of other amino acids

## Related pathways
  Glycolysis / Gluconeogenesis; Citrate cycle (TCA cycle); Alanine, aspartate and glutamate metabolism; Glycine, serine and threonine metabolism; Cysteine and methionine metabolism; Lysine biosynthesis; Arginine and proline metabolism; Histidine metabolism; Phenylalanine metabolism; Peptidoglycan biosynthesis; Pyruvate metabolism
